# Zpz_sc03663.1.g00040.1.am.mk targets (part 15 of 15)

Organism: Zoysia pacifica
Source: PlantRegMap

Genes with the motif in their promoter, continued:
Zpz_sc00445.1.g00140.1.am.mk, Zpz_sc03920.1.g00060.1.am.mk, Zpz_sc00368.1.g00080.1.sm.mkhc, Zpz_sc01860.1.g00130.1.am.mk, Zpz_sc00264.1.g00270.1.sm.mk, Zpz_sc00595.1.g00270.1.sm.mkhc, Zpz_sc01256.1.g00070.1.sm.mkhc, Zpz_sc01331.1.g00180.1.sm.mkhc, Zpz_sc01660.1.g00080.1.sm.mkhc, Zpz_sc00307.1.g00060.1.sm.mkhc, Zpz_sc00001.1.g00820.1.sm.mk, Zpz_sc03819.1.g00020.1.sm.mk, Zpz_sc00509.1.g00170.1.sm.mkhc, Zpz_sc00001.1.g00050.1.am.mk, Zpz_sc00091.1.g00300.1.sm.mk, Zpz_sc00029.1.g00170.1.am.mkhc, Zpz_sc02344.1.g00100.1.am.mk, Zpz_sc00562.1.g00250.1.am.mk, Zpz_sc01458.1.g00160.1.sm.mk, Zpz_sc01439.1.g00050.1.sm.mkhc, Zpz_sc00235.1.g00150.1.am.mkhc, Zpz_sc00047.1.g00350.1.sm.mkhc, Zpz_sc00897.1.g00120.1.sm.mk, Zpz_sc00954.1.g00170.1.am.mk, Zpz_sc00165.1.g00100.1.sm.mk,
Zpz_sc02088.1.g00050.1.sm.mkhc, Zpz_sc00053.1.g00200.1.sm.mk, Zpz_sc00665.1.g00290.1.sm.mkhc, Zpz_sc01906.1.g00010.1.sm.mkhc, Zpz_sc02438.1.g00030.1.am.mk, Zpz_sc02764.1.g00050.1.sm.mkhc, Zpz_sc02769.1.g00100.1.sm.mk, Zpz_sc00368.1.g00370.1.am.mk, Zpz_sc01785.1.g00130.1.sm.mkhc, Zpz_sc00261.1.g00220.1.sm.mk, Zpz_sc00470.1.g00320.1.sm.mkhc, Zpz_sc00253.1.g00370.1.am.mk, Zpz_sc00403.1.g00420.1.sm.mk, Zpz_sc00047.1.g00020.1.am.mkhc, Zpz_sc00424.1.g00100.1.am.mk, Zpz_sc00841.1.g00070.1.sm.mkhc, Zpz_sc03118.1.g00100.1.sm.mkhc, Zpz_sc00797.1.g00090.1.sm.mk, Zpz_sc01390.1.g00070.1.am.mk, Zpz_sc00581.1.g00110.1.am.mk, Zpz_sc00305.1.g00070.1.sm.mk, Zpz_sc03142.1.g00010.1.am.mk, Zpz_sc00095.1.g00020.1.sm.mkhc, Zpz_sc02350.1.g00030.1.am.mk, Zpz_sc03618.1.g00020.1.am.mk,
Zpz_sc00008.1.g01430.1.sm.mkhc, Zpz_sc01999.1.g00080.1.sm.mk, Zpz_sc02089.1.g00050.1.sm.mk, Zpz_sc01222.1.g00100.1.sm.mk, Zpz_sc00414.1.g00160.1.sm.mk, Zpz_sc01042.1.g00320.1.am.mk, Zpz_sc00049.1.g00050.1.am.mk, Zpz_sc00350.1.g00230.1.am.mk, Zpz_sc03832.1.g00020.1.am.mk, Zpz_sc00022.1.g00080.1.am.mk, Zpz_sc01058.1.g00150.1.am.mkhc, Zpz_sc01689.1.g00120.1.sm.mk, Zpz_sc00003.1.g01540.1.sm.mkhc, Zpz_sc01584.1.g00090.1.sm.mk, Zpz_sc00212.1.g00120.1.am.mk, Zpz_sc00083.1.g00160.1.am.mk, Zpz_sc03150.1.g00010.1.sm.mkhc, Zpz_sc00763.1.g00210.1.am.mk, Zpz_sc02287.1.g00030.1.am.mk, Zpz_sc00823.1.g00200.1.sm.mk, Zpz_sc00024.1.g00480.1.am.mkhc, Zpz_sc06266.1.g00010.1.am.mk, Zpz_sc03278.1.g00080.1.sm.mkhc, Zpz_sc02096.1.g00030.1.am.mk, Zpz_sc06775.1.g00010.1.sm.mk,
Zpz_sc00627.1.g00110.1.sm.mkhc, Zpz_sc01511.1.g00080.1.sm.mk, Zpz_sc01074.1.g00030.1.am.mk, Zpz_sc00055.1.g00220.1.am.mk, Zpz_sc00001.1.g02450.1.am.mk, Zpz_sc02254.1.g00110.1.am.mk, Zpz_sc00557.1.g00200.1.sm.mkhc, Zpz_sc00340.1.g00100.1.sm.mk, Zpz_sc00797.1.g00270.1.am.mk, Zpz_sc00119.1.g00050.1.am.mk, Zpz_sc03503.1.g00020.1.am.mk, Zpz_sc00281.1.g00250.1.am.mk, Zpz_sc01565.1.g00040.1.am.mk, Zpz_sc00013.1.g00990.1.sm.mk, Zpz_sc00345.1.g00080.1.sm.mk, Zpz_sc00819.1.g00050.1.am.mk, Zpz_sc05600.1.g00010.1.am.mk, Zpz_sc02617.1.g00090.1.sm.mk, Zpz_sc00246.1.g00530.1.am.mk, Zpz_sc04049.1.g00010.1.am.mk, Zpz_sc00879.1.g00100.1.am.mk, Zpz_sc03993.1.g00030.1.sm.mkhc, Zpz_sc04749.1.g00020.1.am.mk, Zpz_sc00369.1.g00150.1.sm.mkhc, Zpz_sc01553.1.g00100.1.am.mk,
Zpz_sc05676.1.g00020.1.sm.mkhc, Zpz_sc00192.1.g00350.1.am.mk, Zpz_sc00168.1.g00150.1.sm.mk, Zpz_sc00606.1.g00250.1.am.mk, Zpz_sc00532.1.g00290.1.es.mkhc, Zpz_sc00107.1.g00210.1.sm.mkhc, Zpz_sc00906.1.g00160.1.am.mk, Zpz_sc01240.1.g00020.1.sm.mk, Zpz_sc03832.1.g00010.1.am.mk, Zpz_sc00634.1.g00180.1.am.mk, Zpz_sc01724.1.g00060.1.am.mk, Zpz_sc01701.1.g00100.1.sm.mkhc, Zpz_sc00194.1.g00340.1.am.mk, Zpz_sc01241.1.g00060.1.sm.mk, Zpz_sc00905.1.g00070.1.sm.mk, Zpz_sc02050.1.g00080.1.am.mk, Zpz_sc00476.1.g00200.1.am.mk, Zpz_sc03854.1.g00040.1.am.mk, Zpz_sc00050.1.g00670.1.sm.mkhc, Zpz_sc03468.1.g00040.1.am.mk, Zpz_sc02736.1.g00040.1.am.mk, Zpz_sc00756.1.g00030.1.am.mk, Zpz_sc00628.1.g00340.1.sm.mk, Zpz_sc00606.1.g00260.1.am.mk, Zpz_sc04574.1.g00030.1.am.mk,
Zpz_sc00258.1.g00050.1.sm.mkhc, Zpz_sc00060.1.g00260.1.sm.mk, Zpz_sc00518.1.g00320.1.sm.mkhc, Zpz_sc04358.1.g00030.1.am.mk, Zpz_sc04059.1.g00010.1.am.mkhc, Zpz_sc03211.1.g00010.1.sm.mk, Zpz_sc00080.1.g00180.1.sm.mk, Zpz_sc00878.1.g00020.1.sm.mk, Zpz_sc00567.1.g00200.1.am.mk, Zpz_sc00209.1.g00220.1.am.mkhc, Zpz_sc03562.1.g00020.1.am.mk, Zpz_sc00657.1.g00190.1.am.mk, Zpz_sc00670.1.g00180.1.sm.mkhc, Zpz_sc00213.1.g00290.1.sm.mk, Zpz_sc00363.1.g00400.1.am.mkhc, Zpz_sc00523.1.g00080.1.sm.mkhc, Zpz_sc00017.1.g00030.1.sm.mk, Zpz_sc03860.1.g00020.1.am.mkhc, Zpz_sc00591.1.g00260.1.sm.mkhc, Zpz_sc01894.1.g00030.1.sm.mk, Zpz_sc04012.1.g00050.1.sm.mkhc, Zpz_sc04723.1.g00020.1.sm.mk, Zpz_sc01369.1.g00090.1.sm.mk, Zpz_sc04151.1.g00020.1.sm.mk, Zpz_sc04702.1.g00020.1.am.mk,
Zpz_sc00022.1.g00940.1.sm.mk, Zpz_sc00003.1.g00790.1.am.mk, Zpz_sc00492.1.g00080.1.am.mk, Zpz_sc00585.1.g00350.1.sm.mkhc, Zpz_sc09045.1.g00010.1.am.mk, Zpz_sc00556.1.g00230.1.am.mkhc, Zpz_sc05977.1.g00010.1.sm.mk, Zpz_sc00127.1.g00530.1.sm.mkhc, Zpz_sc03459.1.g00020.1.sm.mkhc, Zpz_sc00107.1.g00150.1.am.mk, Zpz_sc03500.1.g00040.1.am.mk, Zpz_sc03111.1.g00130.1.sm.mk, Zpz_sc00003.1.g01850.1.sm.mk, Zpz_sc02160.1.g00030.1.sm.mkhc, Zpz_sc07277.1.g00010.1.am.mk, Zpz_sc00004.1.g01190.1.sm.mkhc, Zpz_sc00243.1.g00180.1.sm.mk, Zpz_sc00200.1.g00150.1.sm.mk, Zpz_sc04077.1.g00010.1.sm.mk, Zpz_sc03417.1.g00010.1.am.mkhc, Zpz_sc01277.1.g00230.1.sm.mkhc, Zpz_sc00506.1.g00160.1.sm.mkhc, Zpz_sc00150.1.g00340.1.sm.mk, Zpz_sc00026.1.g00450.1.am.mk, Zpz_sc05940.1.g00030.1.sm.mk,
Zpz_sc00040.1.g00510.1.am.mk, Zpz_sc00668.1.g00030.1.sm.mkhc, Zpz_sc00523.1.g00160.1.sm.mkhc, Zpz_sc00007.1.g00970.1.sm.mk, Zpz_sc03896.1.g00040.1.sm.mkhc, Zpz_sc00889.1.g00250.1.sm.mkhc, Zpz_sc03507.1.g00070.1.sm.mk, Zpz_sc02531.1.g00020.1.am.mk, Zpz_sc00334.1.g00050.1.sm.mk, Zpz_sc01602.1.g00200.1.am.mk, Zpz_sc01105.1.g00010.1.am.mk, Zpz_sc00111.1.g00110.1.sm.mkhc, Zpz_sc00800.1.g00220.1.am.mk, Zpz_sc03018.1.g00050.1.sm.mk, Zpz_sc00394.1.g00150.1.sm.mkhc, Zpz_sc03252.1.g00010.1.am.mk, Zpz_sc00341.1.g00100.1.sm.mk, Zpz_sc00548.1.g00110.1.am.mk, Zpz_sc02540.1.g00060.1.sm.mkhc, Zpz_sc02109.1.g00100.1.am.mk, Zpz_sc00149.1.g00230.1.sm.mkhc, Zpz_sc03365.1.g00030.1.sm.mkhc, Zpz_sc00665.1.g00020.1.sm.mkhc, Zpz_sc00880.1.g00130.1.sm.mkhc, Zpz_sc00631.1.g00090.1.sm.mkhc,
Zpz_sc01742.1.g00040.1.sm.mkhc, Zpz_sc00858.1.g00210.1.am.mkhc, Zpz_sc00759.1.g00100.1.sm.mk, Zpz_sc02607.1.g00090.1.am.mkhc, Zpz_sc03872.1.g00040.1.sm.mkhc, Zpz_sc00492.1.g00190.1.sm.mk, Zpz_sc00005.1.g00210.1.sm.mkhc, Zpz_sc00707.1.g00140.1.am.mk, Zpz_sc00436.1.g00110.1.am.mk, Zpz_sc00168.1.g00520.1.sm.mkhc, Zpz_sc00950.1.g00190.1.am.mk, Zpz_sc05349.1.g00020.1.am.mk, Zpz_sc00406.1.g00230.1.sm.mkhc, Zpz_sc02189.1.g00070.1.sm.mkhc, Zpz_sc04248.1.g00030.1.sm.mk, Zpz_sc04461.1.g00010.1.am.mk, Zpz_sc00835.1.g00270.1.am.mk, Zpz_sc01829.1.g00050.1.sm.mk, Zpz_sc00017.1.g00280.1.am.mk, Zpz_sc00192.1.g00410.1.sm.mkhc, Zpz_sc02277.1.g00060.1.am.mk, Zpz_sc02979.1.g00040.1.am.mk, Zpz_sc00712.1.g00190.1.am.mk, Zpz_sc00346.1.g00110.1.sm.mk, Zpz_sc02537.1.g00040.1.am.mk,
Zpz_sc00021.1.g00310.1.sm.mkhc, Zpz_sc00467.1.g00130.1.sm.mk, Zpz_sc00157.1.g00550.1.am.mk, Zpz_sc00009.1.g00180.1.sm.mk, Zpz_sc00165.1.g00380.1.sm.mkhc, Zpz_sc00131.1.g00140.1.am.mkhc, Zpz_sc02443.1.g00050.1.sm.mkhc, Zpz_sc00316.1.g00360.1.am.mkhc, Zpz_sc00026.1.g00630.1.sm.mk, Zpz_sc00443.1.g00050.1.sm.mkhc, Zpz_sc04689.1.g00030.1.sm.mk, Zpz_sc00532.1.g00380.1.sm.mkhc, Zpz_sc00358.1.g00360.1.am.mk, Zpz_sc00341.1.g00120.1.am.mk, Zpz_sc02548.1.g00020.1.am.mk, Zpz_sc01538.1.g00030.1.sm.mk, Zpz_sc03253.1.g00040.1.sm.mk, Zpz_sc01413.1.g00030.1.sm.mkhc, Zpz_sc03771.1.g00060.1.sm.mk, Zpz_sc01731.1.g00060.1.sm.mkhc, Zpz_sc01921.1.g00040.1.am.mk, Zpz_sc02389.1.g00090.1.sm.mkhc, Zpz_sc02590.1.g00040.1.sm.mkhc, Zpz_sc00079.1.g00330.1.sm.mkhc, Zpz_sc02636.1.g00010.1.am.mk,
Zpz_sc02336.1.g00060.1.sm.mk, Zpz_sc01488.1.g00040.1.sm.mkhc, Zpz_sc00208.1.g00270.1.sm.mkhc, Zpz_sc00017.1.g00750.1.sm.mkhc, Zpz_sc00316.1.g00300.1.am.mkhc, Zpz_sc00643.1.g00080.1.sm.mk, Zpz_sc00980.1.g00100.1.am.mkhc, Zpz_sc01274.1.g00010.1.am.mk, Zpz_sc01914.1.g00040.1.sm.mk, Zpz_sc00779.1.g00240.1.es.mkhc, Zpz_sc04657.1.g00020.1.am.mk, Zpz_sc01973.1.g00020.1.sm.mkhc, Zpz_sc02114.1.g00160.1.sm.mk, Zpz_sc00265.1.g00030.1.sm.mkhc, Zpz_sc00866.1.g00120.1.sm.mkhc, Zpz_sc00225.1.g00130.1.am.mk, Zpz_sc03256.1.g00040.1.am.mk, Zpz_sc01103.1.g00160.1.am.mk, Zpz_sc00955.1.g00150.1.am.mk, Zpz_sc00501.1.g00260.1.am.mk, Zpz_sc00022.1.g00570.1.sm.mkhc, Zpz_sc03837.1.g00030.1.sm.mk, Zpz_sc00434.1.g00070.1.am.mkhc, Zpz_sc00206.1.g00480.1.sm.mkhc, Zpz_sc00088.1.g00100.1.am.mk,
Zpz_sc00161.1.g00430.1.sm.mkhc, Zpz_sc00461.1.g00190.1.am.mk, Zpz_sc00798.1.g00090.1.sm.mk, Zpz_sc00764.1.g00140.1.am.mk, Zpz_sc00393.1.g00090.1.am.mkhc, Zpz_sc00237.1.g00630.1.sm.mkhc, Zpz_sc00954.1.g00030.1.am.mk, Zpz_sc00001.1.g00760.1.sm.mkhc, Zpz_sc00591.1.g00130.1.sm.mkhc, Zpz_sc00445.1.g00050.1.sm.mkhc, Zpz_sc02851.1.g00100.1.sm.mkhc, Zpz_sc00124.1.g00600.1.sm.mk, Zpz_sc02133.1.g00010.1.am.mk, Zpz_sc00278.1.g00050.1.sm.mkhc, Zpz_sc00026.1.g01100.1.sm.mk, Zpz_sc01734.1.g00110.1.am.mk, Zpz_sc02059.1.g00060.1.sm.mk, Zpz_sc00461.1.g00210.1.am.mkhc, Zpz_sc01496.1.g00010.1.sm.mk, Zpz_sc00002.1.g01260.1.sm.mkhc, Zpz_sc01039.1.g00060.1.am.mk, Zpz_sc00502.1.g00090.1.am.mk, Zpz_sc01262.1.g00030.1.am.mkhc, Zpz_sc01938.1.g00110.1.sm.mk, Zpz_sc00935.1.g00150.1.am.mk,
Zpz_sc00699.1.g00330.1.sm.mkhc, Zpz_sc00486.1.g00240.1.am.mk, Zpz_sc01397.1.g00180.1.sm.mkhc, Zpz_sc00065.1.g00280.1.sm.mk, Zpz_sc03183.1.g00020.1.sm.mkhc, Zpz_sc01005.1.g00100.1.sm.mkhc, Zpz_sc00957.1.g00100.1.sm.mkhc, Zpz_sc02043.1.g00010.1.am.mk, Zpz_sc00259.1.g00530.1.sm.mkhc, Zpz_sc00938.1.g00130.1.sm.mkhc, Zpz_sc00699.1.g00360.1.sm.mkhc, Zpz_sc03672.1.g00010.1.sm.mk, Zpz_sc02393.1.g00100.1.am.mkhc, Zpz_sc00606.1.g00060.1.am.mk, Zpz_sc04151.1.g00030.1.sm.mkhc, Zpz_sc00650.1.g00020.1.am.mk, Zpz_sc01145.1.g00230.1.sm.mkhc, Zpz_sc03585.1.g00020.1.sm.mkhc, Zpz_sc00527.1.g00080.1.am.mk, Zpz_sc00318.1.g00350.1.am.mk, Zpz_sc00363.1.g00100.1.sm.mkhc, Zpz_sc00761.1.g00100.1.sm.mkhc, Zpz_sc03126.1.g00060.1.am.mk, Zpz_sc02036.1.g00140.1.sm.mk, Zpz_sc01130.1.g00050.1.am.mk,
Zpz_sc00009.1.g00100.1.sm.mk, Zpz_sc00103.1.g00620.1.sm.mkhc, Zpz_sc00040.1.g00150.1.es.mkhc, Zpz_sc01659.1.g00070.1.am.mk, Zpz_sc03745.1.g00010.1.am.mkhc, Zpz_sc03229.1.g00070.1.sm.mkhc, Zpz_sc00719.1.g00060.1.sm.mkhc, Zpz_sc02996.1.g00050.1.am.mk, Zpz_sc00120.1.g00320.1.es.mkhc, Zpz_sc07139.1.g00010.1.sm.mk, Zpz_sc04046.1.g00030.1.am.mk, Zpz_sc02159.1.g00090.1.sm.mkhc, Zpz_sc00155.1.g00340.1.am.mk, Zpz_sc00514.1.g00260.1.sm.mk, Zpz_sc06182.1.g00010.1.am.mk, Zpz_sc01505.1.g00070.1.es.mkhc, Zpz_sc01364.1.g00090.1.am.mk, Zpz_sc00271.1.g00030.1.sm.mk, Zpz_sc00592.1.g00260.1.sm.mk, Zpz_sc00037.1.g00410.1.sm.mk, Zpz_sc00113.1.g00040.1.am.mk, Zpz_sc00670.1.g00130.1.sm.mkhc, Zpz_sc00286.1.g00310.1.sm.mkhc, Zpz_sc01684.1.g00140.1.sm.mk, Zpz_sc01572.1.g00200.1.sm.mkhc,
Zpz_sc01077.1.g00070.1.sm.mkhc, Zpz_sc01590.1.g00030.1.am.mkhc, Zpz_sc00148.1.g00200.1.sm.mk, Zpz_sc00709.1.g00240.1.sm.mkhc, Zpz_sc00596.1.g00020.1.am.mk, Zpz_sc03161.1.g00040.1.am.mkhc, Zpz_sc03809.1.g00020.1.am.mk, Zpz_sc00523.1.g00190.1.sm.mkhc, Zpz_sc00421.1.g00020.1.sm.mk, Zpz_sc02723.1.g00010.1.am.mk, Zpz_sc00511.1.g00310.1.am.mk, Zpz_sc00064.1.g00180.1.am.mk, Zpz_sc03197.1.g00020.1.am.mk, Zpz_sc01976.1.g00070.1.sm.mk, Zpz_sc00195.1.g00240.1.sm.mkhc, Zpz_sc02072.1.g00040.1.es.mkhc, Zpz_sc00595.1.g00330.1.sm.mk, Zpz_sc02939.1.g00030.1.sm.mk, Zpz_sc00341.1.g00320.1.am.mkhc, Zpz_sc00172.1.g00160.1.sm.mk, Zpz_sc00029.1.g00270.1.sm.mkhc, Zpz_sc00810.1.g00140.1.sm.mkhc, Zpz_sc02108.1.g00100.1.sm.mk, Zpz_sc00035.1.g00550.1.sm.mk, Zpz_sc00050.1.g00510.1.am.mk,
Zpz_sc02633.1.g00090.1.am.mkhc, Zpz_sc03906.1.g00010.1.sm.mk, Zpz_sc00182.1.g00050.1.sm.mk, Zpz_sc00093.1.g00070.1.am.mk, Zpz_sc03741.1.g00050.1.sm.mkhc, Zpz_sc00414.1.g00260.1.sm.mkhc, Zpz_sc00020.1.g00800.1.am.mk, Zpz_sc00026.1.g00510.1.sm.mk, Zpz_sc00232.1.g00490.1.sm.mk, Zpz_sc00113.1.g00090.1.am.mk, Zpz_sc02092.1.g00010.1.am.mk, Zpz_sc02242.1.g00170.1.sm.mk, Zpz_sc01096.1.g00060.1.sm.mk, Zpz_sc01740.1.g00130.1.sm.mk, Zpz_sc01977.1.g00020.1.am.mk, Zpz_sc05929.1.g00010.1.am.mk, Zpz_sc00690.1.g00210.1.sm.mk, Zpz_sc01611.1.g00070.1.sm.mkhc, Zpz_sc00350.1.g00290.1.am.mk, Zpz_sc03483.1.g00030.1.am.mk, Zpz_sc00147.1.g00140.1.am.mk, Zpz_sc00747.1.g00120.1.sm.mk, Zpz_sc00034.1.g00650.1.sm.mkhc, Zpz_sc01641.1.g00080.1.am.mk, Zpz_sc00632.1.g00220.1.am.mk,
Zpz_sc00793.1.g00040.1.sm.mkhc, Zpz_sc02011.1.g00010.1.am.mk, Zpz_sc04156.1.g00020.1.am.mkhc, Zpz_sc01773.1.g00110.1.sm.mk, Zpz_sc00096.1.g00400.1.sm.mk, Zpz_sc00026.1.g00480.1.am.mkhc, Zpz_sc00155.1.g00190.1.sm.mk, Zpz_sc00001.1.g00830.1.am.mk, Zpz_sc00509.1.g00180.1.sm.mkhc, Zpz_sc00460.1.g00170.1.sm.mk, Zpz_sc01896.1.g00060.1.sm.mkhc, Zpz_sc00047.1.g00260.1.sm.mk, Zpz_sc02010.1.g00020.1.sm.mkhc, Zpz_sc01055.1.g00080.1.am.mk, Zpz_sc00584.1.g00020.1.am.mk, Zpz_sc00403.1.g00210.1.sm.mkhc, Zpz_sc01323.1.g00090.1.sm.mkhc, Zpz_sc00109.1.g00660.1.am.mkhc, Zpz_sc00120.1.g00720.1.am.mk, Zpz_sc00907.1.g00010.1.am.mk, Zpz_sc00764.1.g00320.1.am.mk, Zpz_sc02936.1.g00070.1.am.mk, Zpz_sc00039.1.g00340.1.am.mk, Zpz_sc02169.1.g00010.1.sm.mk, Zpz_sc00035.1.g00240.1.am.mk,
Zpz_sc00532.1.g00050.1.am.mk, Zpz_sc00324.1.g00010.1.am.mk, Zpz_sc04412.1.g00040.1.sm.mk, Zpz_sc03710.1.g00030.1.sm.mkhc, Zpz_sc02293.1.g00010.1.sm.mk, Zpz_sc00015.1.g00670.1.sm.mkhc, Zpz_sc10571.1.g00010.1.am.mk, Zpz_sc02273.1.g00040.1.sm.mk, Zpz_sc05579.1.g00010.1.am.mk, Zpz_sc00121.1.g00650.1.am.mk, Zpz_sc00452.1.g00260.1.am.mk, Zpz_sc00279.1.g00360.1.am.mk, Zpz_sc01134.1.g00020.1.am.mkhc, Zpz_sc04947.1.g00020.1.sm.mk, Zpz_sc00020.1.g01040.1.am.mk, Zpz_sc01746.1.g00020.1.am.mk, Zpz_sc07351.1.g00010.1.sm.mk, Zpz_sc00742.1.g00020.1.am.mk, Zpz_sc01721.1.g00120.1.am.mk, Zpz_sc01068.1.g00090.1.am.mk, Zpz_sc03713.1.g00020.1.sm.mk, Zpz_sc00030.1.g00370.1.sm.mk, Zpz_sc10250.1.g00010.1.am.mk, Zpz_sc02454.1.g00110.1.sm.mk, Zpz_sc00534.1.g00120.1.sm.mkhc,
Zpz_sc01087.1.g00200.1.am.mk, Zpz_sc00274.1.g00080.1.sm.mkhc, Zpz_sc02717.1.g00070.1.sm.mk, Zpz_sc02075.1.g00180.1.sm.mk, Zpz_sc00472.1.g00210.1.sm.mkhc, Zpz_sc01012.1.g00050.1.sm.mk, Zpz_sc03523.1.g00090.1.sm.mk, Zpz_sc00360.1.g00190.1.sm.mk, Zpz_sc00318.1.g00230.1.am.mk, Zpz_sc00150.1.g00140.1.am.mk, Zpz_sc00039.1.g00180.1.am.mkhc, Zpz_sc00398.1.g00330.1.sm.mkhc, Zpz_sc01355.1.g00070.1.am.mk, Zpz_sc00869.1.g00060.1.am.mk, Zpz_sc00048.1.g00010.1.sm.mk, Zpz_sc00336.1.g00180.1.sm.mk, Zpz_sc00953.1.g00030.1.sm.mkhc, Zpz_sc03665.1.g00030.1.sm.mk, Zpz_sc00459.1.g00090.1.sm.mkhc, Zpz_sc00001.1.g02410.1.sm.mkhc, Zpz_sc01008.1.g00100.1.am.mk, Zpz_sc01543.1.g00040.1.am.mk, Zpz_sc00297.1.g00180.1.am.mk, Zpz_sc02010.1.g00040.1.am.mk, Zpz_sc00595.1.g00100.1.sm.mk,
Zpz_sc04755.1.g00030.1.sm.mk, Zpz_sc01411.1.g00120.1.am.mk, Zpz_sc03662.1.g00050.1.am.mk, Zpz_sc01413.1.g00120.1.sm.mkhc, Zpz_sc00172.1.g00380.1.sm.mkhc, Zpz_sc03859.1.g00010.1.am.mk, Zpz_sc02242.1.g00020.1.sm.mkhc, Zpz_sc01256.1.g00190.1.sm.mk, Zpz_sc00181.1.g00300.1.sm.mkhc, Zpz_sc06317.1.g00010.1.am.mk, Zpz_sc00954.1.g00200.1.sm.mkhc, Zpz_sc01029.1.g00140.1.sm.mkhc, Zpz_sc00252.1.g00080.1.sm.mkhc, Zpz_sc00077.1.g00840.1.am.mkhc, Zpz_sc00013.1.g00900.1.sm.mk, Zpz_sc00281.1.g00280.1.sm.mk, Zpz_sc01711.1.g00010.1.sm.mkhc, Zpz_sc01017.1.g00160.1.sm.mk, Zpz_sc01443.1.g00010.1.am.mkhc, Zpz_sc00266.1.g00420.1.sm.mk, Zpz_sc01938.1.g00060.1.am.mk, Zpz_sc00390.1.g00140.1.sm.mkhc, Zpz_sc00786.1.g00080.1.sm.mk, Zpz_sc02834.1.g00020.1.sm.mkhc, Zpz_sc02125.1.g00100.1.sm.mk,
Zpz_sc02409.1.g00020.1.sm.mk, Zpz_sc01155.1.g00040.1.am.mk, Zpz_sc00275.1.g00040.1.sm.mk, Zpz_sc02736.1.g00010.1.am.mk, Zpz_sc00637.1.g00140.1.am.mkhc, Zpz_sc04297.1.g00020.1.am.mk, Zpz_sc00171.1.g00480.1.am.mk, Zpz_sc00074.1.g00540.1.am.mkhc, Zpz_sc03173.1.g00050.1.am.mk, Zpz_sc01262.1.g00040.1.sm.mk, Zpz_sc00435.1.g00380.1.sm.mkhc, Zpz_sc00109.1.g00190.1.am.mk, Zpz_sc00636.1.g00380.1.sm.mk, Zpz_sc00322.1.g00530.1.am.mk, Zpz_sc00312.1.g00070.1.sm.mkhc, Zpz_sc01262.1.g00060.1.am.mk, Zpz_sc00111.1.g00610.1.am.mkhc, Zpz_sc01638.1.g00040.1.sm.mkhc, Zpz_sc01511.1.g00020.1.am.mk, Zpz_sc01049.1.g00070.1.am.mk, Zpz_sc00817.1.g00100.1.sm.mkhc, Zpz_sc00544.1.g00150.1.sm.mk, Zpz_sc02851.1.g00120.1.sm.mk, Zpz_sc01025.1.g00110.1.sm.mk, Zpz_sc00032.1.g00390.1.es.mkhc,
Zpz_sc01397.1.g00190.1.sm.mk, Zpz_sc00559.1.g00190.1.sm.mkhc, Zpz_sc01753.1.g00060.1.sm.mk, Zpz_sc01647.1.g00140.1.sm.mkhc, Zpz_sc06616.1.g00010.1.am.mk, Zpz_sc03048.1.g00020.1.sm.mk, Zpz_sc02352.1.g00010.1.sm.mk, Zpz_sc02848.1.g00010.1.am.mk, Zpz_sc02012.1.g00030.1.sm.mk, Zpz_sc00561.1.g00060.1.sm.mk, Zpz_sc00051.1.g00100.1.sm.mk, Zpz_sc02372.1.g00050.1.am.mk, Zpz_sc01210.1.g00220.1.am.mk, Zpz_sc00461.1.g00300.1.sm.mkhc, Zpz_sc00261.1.g00070.1.am.mk, Zpz_sc00177.1.g00150.1.sm.mkhc, Zpz_sc01385.1.g00140.1.sm.mkhc, Zpz_sc02216.1.g00030.1.am.mk, Zpz_sc01146.1.g00200.1.sm.mkhc, Zpz_sc02843.1.g00060.1.am.mk, Zpz_sc06273.1.g00040.1.am.mk, Zpz_sc00308.1.g00080.1.sm.mkhc, Zpz_sc04824.1.g00050.1.am.mk, Zpz_sc00354.1.g00030.1.sm.mkhc, Zpz_sc03070.1.g00060.1.sm.mk,
Zpz_sc01485.1.g00090.1.sm.mk, Zpz_sc00005.1.g00060.1.am.mk, Zpz_sc00273.1.g00120.1.sm.mk, Zpz_sc01995.1.g00120.1.am.mk, Zpz_sc01232.1.g00110.1.am.mk, Zpz_sc04310.1.g00030.1.am.mk, Zpz_sc02857.1.g00050.1.sm.mk, Zpz_sc00107.1.g00580.1.sm.mkhc, Zpz_sc00039.1.g00100.1.am.mk, Zpz_sc00120.1.g00360.1.sm.mk, Zpz_sc00831.1.g00160.1.sm.mkhc, Zpz_sc00713.1.g00010.1.sm.mk, Zpz_sc00365.1.g00120.1.sm.mk, Zpz_sc00011.1.g00520.1.am.mk, Zpz_sc00148.1.g00080.1.sm.mk, Zpz_sc00150.1.g00390.1.am.mk, Zpz_sc01848.1.g00010.1.am.mk, Zpz_sc01072.1.g00100.1.am.mk, Zpz_sc00060.1.g00680.1.sm.mkhc, Zpz_sc00853.1.g00020.1.sm.mk, Zpz_sc00316.1.g00020.1.sm.mk, Zpz_sc00032.1.g00010.1.am.mk, Zpz_sc00430.1.g00020.1.am.mk, Zpz_sc00350.1.g00190.1.sm.mkhc, Zpz_sc02812.1.g00070.1.sm.mkhc,
Zpz_sc01628.1.g00020.1.am.mk, Zpz_sc00382.1.g00080.1.sm.mkhc, Zpz_sc00016.1.g01060.1.sm.mkhc, Zpz_sc00570.1.g00080.1.am.mk, Zpz_sc00594.1.g00020.1.sm.mkhc, Zpz_sc00013.1.g01420.1.sm.mk, Zpz_sc00344.1.g00300.1.am.mk, Zpz_sc00778.1.g00100.1.am.mk, Zpz_sc01555.1.g00040.1.am.mk, Zpz_sc00659.1.g00330.1.am.mk, Zpz_sc03573.1.g00050.1.sm.mk, Zpz_sc00381.1.g00350.1.sm.mkhc, Zpz_sc00399.1.g00220.1.sm.mk, Zpz_sc01253.1.g00050.1.sm.mk, Zpz_sc01855.1.g00170.1.sm.mk, Zpz_sc00535.1.g00290.1.sm.mkhc, Zpz_sc00238.1.g00250.1.am.mk, Zpz_sc02117.1.g00120.1.sm.mk, Zpz_sc00564.1.g00230.1.sm.mk, Zpz_sc00389.1.g00090.1.sm.mk, Zpz_sc00101.1.g00140.1.am.mk, Zpz_sc00793.1.g00280.1.sm.mkhc, Zpz_sc00899.1.g00140.1.sm.mkhc, Zpz_sc00375.1.g00060.1.sm.mk, Zpz_sc01857.1.g00060.1.sm.mkhc,
Zpz_sc00242.1.g00390.1.sm.mkhc, Zpz_sc01662.1.g00200.1.am.mk, Zpz_sc00008.1.g00420.1.am.mk, Zpz_sc00030.1.g00530.1.sm.mkhc, Zpz_sc00026.1.g01210.1.sm.mkhc, Zpz_sc02174.1.g00020.1.sm.mk, Zpz_sc01257.1.g00130.1.sm.mk, Zpz_sc00292.1.g00030.1.sm.mkhc, Zpz_sc02867.1.g00050.1.sm.mk, Zpz_sc00253.1.g00160.1.am.mk, Zpz_sc01257.1.g00090.1.sm.mk, Zpz_sc00327.1.g00080.1.sm.mk, Zpz_sc06278.1.g00010.1.am.mk, Zpz_sc03187.1.g00040.1.sm.mk, Zpz_sc01401.1.g00180.1.sm.mkhc, Zpz_sc01703.1.g00090.1.sm.mkhc, Zpz_sc02258.1.g00080.1.sm.mkhc, Zpz_sc00071.1.g00280.1.am.mkhc, Zpz_sc00253.1.g00040.1.am.mk, Zpz_sc01336.1.g00140.1.am.mkhc, Zpz_sc02331.1.g00070.1.sm.mkhc, Zpz_sc01401.1.g00050.1.am.mk, Zpz_sc03656.1.g00030.1.sm.mk, Zpz_sc00224.1.g00030.1.sm.mkhc, Zpz_sc00029.1.g00530.1.sm.mk,
Zpz_sc00976.1.g00030.1.am.mk, Zpz_sc02298.1.g00090.1.sm.mk, Zpz_sc04530.1.g00010.1.sm.mk, Zpz_sc00031.1.g00790.1.sm.mkhc, Zpz_sc01350.1.g00110.1.am.mk, Zpz_sc00333.1.g00050.1.sm.mk, Zpz_sc01194.1.g00020.1.sm.mk, Zpz_sc00763.1.g00170.1.sm.mk, Zpz_sc00055.1.g00460.1.am.mk, Zpz_sc00728.1.g00050.1.am.mk, Zpz_sc05316.1.g00010.1.am.mk, Zpz_sc00979.1.g00070.1.am.mk, Zpz_sc00697.1.g00120.1.sm.mkhc, Zpz_sc02502.1.g00020.1.sm.mkhc, Zpz_sc01411.1.g00180.1.am.mk, Zpz_sc01162.1.g00050.1.am.mkhc, Zpz_sc00522.1.g00220.1.am.mk, Zpz_sc01855.1.g00060.1.sm.mkhc, Zpz_sc02359.1.g00100.1.sm.mkhc, Zpz_sc01957.1.g00100.1.sm.mkhc, Zpz_sc01952.1.g00070.1.sm.mkhc, Zpz_sc00962.1.g00060.1.am.mkhc, Zpz_sc01277.1.g00220.1.am.mk, Zpz_sc02414.1.g00140.1.am.mk, Zpz_sc00633.1.g00360.1.am.mk,
Zpz_sc03914.1.g00010.1.am.mk, Zpz_sc01418.1.g00050.1.sm.mkhc, Zpz_sc00398.1.g00140.1.am.mk, Zpz_sc00278.1.g00420.1.sm.mkhc, Zpz_sc02757.1.g00030.1.sm.mk, Zpz_sc02788.1.g00050.1.sm.mkhc, Zpz_sc03136.1.g00110.1.sm.mkhc, Zpz_sc01098.1.g00040.1.sm.mkhc, Zpz_sc01847.1.g00070.1.am.mk, Zpz_sc03393.1.g00010.1.am.mk, Zpz_sc00557.1.g00050.1.am.mk, Zpz_sc00681.1.g00030.1.am.mk, Zpz_sc03961.1.g00030.1.am.mk, Zpz_sc00013.1.g01260.1.am.mk, Zpz_sc00306.1.g00330.1.sm.mkhc, Zpz_sc00020.1.g01180.1.sm.mk, Zpz_sc00004.1.g00970.1.sm.mk, Zpz_sc04248.1.g00040.1.am.mkhc, Zpz_sc01578.1.g00060.1.sm.mk, Zpz_sc01352.1.g00110.1.sm.mk, Zpz_sc00372.1.g00260.1.sm.mkhc, Zpz_sc02156.1.g00110.1.sm.mkhc, Zpz_sc06035.1.g00020.1.am.mk, Zpz_sc01654.1.g00030.1.am.mk, Zpz_sc01120.1.g00070.1.am.mkhc,
Zpz_sc04331.1.g00030.1.am.mkhc, Zpz_sc03246.1.g00090.1.am.mk, Zpz_sc00426.1.g00230.1.sm.mk, Zpz_sc00253.1.g00300.1.am.mk, Zpz_sc00224.1.g00190.1.am.mkhc, Zpz_sc01826.1.g00100.1.sm.mkhc, Zpz_sc00304.1.g00240.1.sm.mk, Zpz_sc00192.1.g00420.1.sm.mk, Zpz_sc02222.1.g00100.1.am.mkhc, Zpz_sc01496.1.g00050.1.sm.mkhc, Zpz_sc03279.1.g00060.1.am.mk, Zpz_sc00142.1.g00510.1.sm.mk, Zpz_sc04720.1.g00020.1.sm.mk, Zpz_sc00641.1.g00120.1.am.mk, Zpz_sc00631.1.g00250.1.sm.mkhc, Zpz_sc01097.1.g00030.1.sm.mk, Zpz_sc00030.1.g00940.1.sm.mkhc, Zpz_sc02619.1.g00060.1.sm.mkhc, Zpz_sc00127.1.g00120.1.sm.mk, Zpz_sc04012.1.g00040.1.am.mk, Zpz_sc00839.1.g00020.1.sm.mkhc, Zpz_sc00868.1.g00150.1.am.mk, Zpz_sc00279.1.g00020.1.sm.mk, Zpz_sc01756.1.g00060.1.sm.mk, Zpz_sc04522.1.g00010.1.am.mk,
Zpz_sc01535.1.g00110.1.sm.mk, Zpz_sc02679.1.g00050.1.am.mk, Zpz_sc00130.1.g00200.1.sm.mk, Zpz_sc04674.1.g00010.1.am.mk, Zpz_sc02953.1.g00040.1.sm.mkhc, Zpz_sc00148.1.g00370.1.sm.mkhc, Zpz_sc00264.1.g00290.1.sm.mkhc, Zpz_sc00188.1.g00560.1.sm.mk, Zpz_sc02806.1.g00070.1.am.mk, Zpz_sc02048.1.g00070.1.sm.mk, Zpz_sc02443.1.g00020.1.am.mk, Zpz_sc00170.1.g00100.1.am.mk, Zpz_sc00531.1.g00010.1.sm.mk, Zpz_sc00050.1.g00230.1.sm.mkhc, Zpz_sc02565.1.g00050.1.am.mk, Zpz_sc01124.1.g00230.1.sm.mkhc, Zpz_sc01706.1.g00150.1.sm.mk, Zpz_sc01245.1.g00070.1.am.mk, Zpz_sc02470.1.g00080.1.am.mk, Zpz_sc00549.1.g00110.1.am.mk, Zpz_sc00768.1.g00190.1.sm.mkhc, Zpz_sc00632.1.g00020.1.sm.mkhc, Zpz_sc02349.1.g00030.1.sm.mk, Zpz_sc00534.1.g00020.1.sm.mkhc, Zpz_sc00687.1.g00290.1.am.mkhc,
Zpz_sc01547.1.g00130.1.am.mk, Zpz_sc00803.1.g00010.1.am.mk, Zpz_sc00610.1.g00220.1.am.mk, Zpz_sc00461.1.g00240.1.am.mk, Zpz_sc02137.1.g00030.1.sm.mk, Zpz_sc02113.1.g00010.1.sm.mk, Zpz_sc00063.1.g00170.1.am.mkhc, Zpz_sc00565.1.g00380.1.am.mk, Zpz_sc02619.1.g00070.1.sm.mkhc
